One subsystem of 7998 (GEMsforTrophicLevels), a genome-scale metabolic model of Ictalurus punctatus: 15 reactions and 36 genes.

1. HMR_3933, EC 1.1.1.284
   formylglutathione + H+ + NADH <-> hydroxymethylglutathione + NAD+  (cytosol)
   Genes: ENSIPUG00000003705 or ENSIPUG00000003792 or ENSIPUG00000007448
   Evidence: PMID 18288723

2. HMR_3937, EC 3.1.2.12
   formylglutathione + H2O -> formate + GSH + H+  (cytosol)
   Genes: ENSIPUG00000002394
   Evidence: PMID 18288723

3. HMR_4116, EC 1.11.1.9, 1.11.1.15
   2 GSH + H2O2 -> GSSG + 2 H2O  (cytosol)
   Genes: ENSIPUG00000000491 or ENSIPUG00000002659 or ENSIPUG00000005464 or ENSIPUG00000006173 or ENSIPUG00000010888 or ENSIPUG00000013233 or ENSIPUG00000018339 or ENSIPUG00000019026 or ENSIPUG00000019856 or ENSIPUG00000020245 or ENSIPUG00000020839 or ENSIPUG00000021628 or ENSIPUG00000021879 or ENSIPUG00000025109
   Evidence: PMID 12427732, 2229017, 25178, 28781, 4209402, 6882790, 7437054

4. HMR_4175, EC 2.3.2.2, 3.4.11.4
   GSH + H2O -> cys-gly + glutamate  (cytosol)
   Genes: ENSIPUG00000009717 or ENSIPUG00000012153 or ENSIPUG00000015865 or ENSIPUG00000021661 or ENSIPUG00000021689 or ENSIPUG00000021738 or ENSIPUG00000024684 or ENSIPUG00000024692
   Evidence: PMID 1968061, 3511062

5. HMR_4328, EC 3.4.11.1, 3.4.11.2
   cys-gly + H2O -> cysteine + glycine  (cytosol)
   Genes: ENSIPUG00000004797 or ENSIPUG00000007513 or ENSIPUG00000011828 or ENSIPUG00000022254
   Evidence: PMID 16189153, 9751082

6. HMR_4324, EC 6.3.2.2
   ATP + cysteine + glutamate -> ADP + gamma-glutamyl-cysteine + H+ + Pi  (cytosol)
   Genes: ENSIPUG00000001300 and ENSIPUG00000015773
   Evidence: PMID 10218110, 10978506

7. HMR_4326, EC 6.3.2.3
   ATP + gamma-glutamyl-cysteine + glycine -> ADP + GSH + H+ + Pi  (cytosol)
   Genes: ENSIPUG00000005389
   Evidence: PMID 10978506, 11080313, 2888673

8. HMR_8769, EC 2.3.2.2
   alanine [cytosol] + GSH [cytosol] -> (5-L-glutamyl)-L-amino acid [extracellular] + cys-gly [extracellular]
   Genes: ENSIPUG00000009717 or ENSIPUG00000012153 or ENSIPUG00000015865 or ENSIPUG00000021661 or ENSIPUG00000021689 or ENSIPUG00000021738 or ENSIPUG00000024684 or ENSIPUG00000024692

9. HMR_8770, EC 2.3.2.4
   (5-L-glutamyl)-L-amino acid [extracellular] -> 5-oxoproline [cytosol] + alanine [cytosol]
   Genes: ENSIPUG00000008630 or ENSIPUG00000023851

10. HMR_3889, EC 3.5.2.9
   5-oxoproline + ATP + 2 H2O -> ADP + glutamate + H+ + Pi  (cytosol)
   Genes: ENSIPUG00000021430
   Evidence: PMID 10078874, 9516961

11. HMR_4329, EC 3.4.11.1, 3.4.11.2
   cys-gly + H2O -> cysteine + glycine  (extracellular)
   Genes: ENSIPUG00000004797 or ENSIPUG00000007513 or ENSIPUG00000011828 or ENSIPUG00000022254
   Evidence: PMID 16189153, 9751082

12. HMR_4708, EC 2.3.2.4
   gamma-glutamyl-cysteine -> 5-oxoproline + cysteine  (cytosol)
   Genes: ENSIPUG00000008630 or ENSIPUG00000023851
   Evidence: PMID 6137189

13. HMR_4120, EC 1.11.1.9, 1.11.1.15
   2 GSH + H2O2 -> GSSG + 2 H2O  (extracellular)
   Genes: ENSIPUG00000000491 or ENSIPUG00000002659 or ENSIPUG00000005464 or ENSIPUG00000006173 or ENSIPUG00000010888 or ENSIPUG00000013233 or ENSIPUG00000018339 or ENSIPUG00000019026 or ENSIPUG00000019856 or ENSIPUG00000020245 or ENSIPUG00000020839 or ENSIPUG00000021628 or ENSIPUG00000021879 or ENSIPUG00000025109
   Evidence: PMID 12427732, 2229017, 25178, 28781, 4209402, 6882790, 7437054

14. HMR_4121, EC 1.11.1.9, 1.11.1.15
   2 GSH + H2O2 -> GSSG + 2 H2O  (mitochondria)
   Genes: ENSIPUG00000000491 or ENSIPUG00000002659 or ENSIPUG00000005464 or ENSIPUG00000006173 or ENSIPUG00000010888 or ENSIPUG00000013233 or ENSIPUG00000018339 or ENSIPUG00000019026 or ENSIPUG00000019856 or ENSIPUG00000020245 or ENSIPUG00000020839 or ENSIPUG00000021628 or ENSIPUG00000021879 or ENSIPUG00000025109
   Evidence: PMID 12427732, 2229017, 25178, 28781, 4209402, 6882790, 7437054

15. HMR_4176, EC 2.3.2.2, 3.4.11.4
   GSH + H2O -> cys-gly + glutamate  (extracellular)
   Genes: ENSIPUG00000009717 or ENSIPUG00000012153 or ENSIPUG00000015865 or ENSIPUG00000021661 or ENSIPUG00000021689 or ENSIPUG00000021738 or ENSIPUG00000024684 or ENSIPUG00000024692
   Evidence: PMID 1968061, 3511062

Subsystem: Glutathione metabolism